Organism: Aurantiacibacter marinus. Proteins placed by automatic annotation (unreviewed entries).

Sub-pathway: (R)-lactate from methylglyoxal
Step 2 of 2: hydroxyacylglutathione hydrolase (EC 3.1.2.6). Genes: gloB (AAV99_07900, A0A0H0XM14)
  an S-(2-hydroxyacyl)glutathione + H2O = a 2-hydroxy carboxylate + glutathione + H(+) [RHEA:21864]

Pathway: methylglyoxal degradation (secondary metabolite metabolism) in Aurantiacibacter marinus.
